Selenocompound metabolism - Tolypothrix sp. PCC 7910
KEGG pathway toq00450
Organism: Tolypothrix sp. PCC 7910 (Prokaryotes > Bacteria > Cyanobacteriota > Tolypothrix)
Genes are placed on KEGG's reference pathway by orthology. The organism may not use every step.
Class: Metabolism > Metabolism of other amino acids

[Reactions]
  L-Selenocysteine => L-Alanine + Hydrogen selenide. L-Selenocysteine + Reduced acceptor <=> Hydrogen selenide + L-Alanine + Acceptor (R03599, EC 4.4.1.16). Catalysed by cysteine desulfurase / selenocysteine lyase: HCG51_28945.
  Selenate => Adenylyl selenate. ATP + Selenate <=> Diphosphate + Adenylyl selenate (R04929, EC 2.7.7.4). Catalysed by sulfate adenylyltransferase: sat (HCG51_25400).
  Selenohomocysteine => L-Selenomethionine. Selenohomocysteine + 5-Methyltetrahydropteroyltri-L-glutamate <=> L-Selenomethionine + Tetrahydropteroyltri-L-glutamate (R09365, EC 2.1.1.13). Catalysed by 5-methyltetrahydrofolate--homocysteine methyltransferase: metH (HCG51_14890).
  L-Selenomethionine => Selenomethionyl-tRNA(Met). ATP + L-Selenomethionine + tRNA(Met) <=> AMP + Diphosphate + Selenomethionyl-tRNA(Met) (R04773, EC 6.1.1.10). Catalysed by methionyl-tRNA synthetase: HCG51_21545.
  Selenite => Hydrogen selenide. Hydrogen selenide + 3 NADP+ + 3 H2O <=> Selenite + 3 NADPH + 5 H+ (R03596, EC 1.8.1.9). Catalysed by thioredoxin reductase (NADPH): trxB (HCG51_21810), HCG51_23180.
  Methylselenic acid => Methaneselenol. 2 NADPH + 2 H+ + Methylselenic acid <=> 2 NADP+ + 2 H2O + Methaneselenol (R09372, EC 1.8.1.9). Catalysed by thioredoxin reductase (NADPH): trxB, HCG51_23180.
